2'-deoxymugineic acid phytosiderophore biosynthesis

Organism: Zea mays Ki11
Source: MaizeGDB_E2P2_Ki11 E2P2 pathway table (computationally predicted pathway/genome database)

Reactions in order:
1. ATP + L-methionine + H2O => S-adenosyl-L-methionine + phosphate + diphosphate (EC 2.5.1.6; S-ADENMETSYN-RXN)
   enzyme: methionine adenosyltransferase, encoded by Zm00030ab131100, Zm00030ab334300, Zm00030ab342650, Zm00030ab357430, Zm00030ab421440
2. S-adenosyl-L-methionine => 3 H+ + L-nicotianamine + 3 S-methyl-5'-thioadenosine (EC 2.5.1.43; 2.5.1.43-RXN)
   enzyme: nicotianamine synthase, encoded by Zm00030ab014850, Zm00030ab014880, Zm00030ab053150, Zm00030ab219490, Zm00030ab333350, Zm00030ab398640, Zm00030ab398660, Zm00030ab398800, Zm00030ab398830
3. L-nicotianamine + 2-oxoglutarate <=> L-glutamate + 3''-deamino-3''-oxonicotianamine (EC 2.6.1.80; 2.6.1.80-RXN)
   enzyme: nicotianamine aminotransferase, encoded by Zm00030ab113880, Zm00030ab165820, Zm00030ab179630, Zm00030ab203030, Zm00030ab204520, Zm00030ab242610, Zm00030ab387900
4. 3''-deamino-3''-oxonicotianamine + NAD(P)H + H+ => 2'-deoxymugineate + NAD(P)+ (EC 1.1.1.285; 1.1.1.285-RXN)
   enzyme: 3''-deamino-3''-oxonicotianamine reductase, encoded by Zm00030ab010340, Zm00030ab025950, Zm00030ab081130, Zm00030ab081160, Zm00030ab101140, Zm00030ab424300, Zm00030ab427590, Zm00030ab427610

Genes (29): Zm00030ab131100, Zm00030ab334300, Zm00030ab342650, Zm00030ab357430, Zm00030ab421440, Zm00030ab014850, Zm00030ab014880, Zm00030ab053150, Zm00030ab219490, Zm00030ab333350, Zm00030ab398640, Zm00030ab398660, Zm00030ab398800, Zm00030ab398830, Zm00030ab113880, Zm00030ab165820, Zm00030ab179630, Zm00030ab203030, Zm00030ab204520, Zm00030ab242610, Zm00030ab387900, Zm00030ab010340, Zm00030ab025950, Zm00030ab081130, Zm00030ab081160, Zm00030ab101140, Zm00030ab424300, Zm00030ab427590, Zm00030ab427610

Identifier: PWY-5912
Synonyms: DMA biosynthesis; Fe acquisition; iron acquisition; strategy II Fe-acquisition
Pathway class: Siderophore and Metallophore Biosynthesis
Linked pathways: 2'-deoxymugineate -> iron reduction and absorption -> Fe(III)-phytosiderophore transport -> hydroxylated mugineic acid phytosiderophore biosynthesis
Expected taxonomic range: Poaceae
Expected taxonomic range: Poaceae
References: PMID 16926158, 18034312, 15781441, 17951455, 11346963

Summary (from the reference record of this pathway):
Higher plants display different mechanisms of iron absorption the dicots and non-grass monocots extrude both protons and reducing substances from the roots and increase ferric reductases activity in the root plasma membrane in response to Fe deficiency referred to as Strategy I or iron reduction and absorption. The graminaceous monocots or Strategy II plants solubilize Fe by secreting phytosiderophores or mugineate's as seen in Fe(III)-phytosiderophore transport. The uptake is said to be facilitated by a putative transporter for the phytosiderophore-ferric Fe(III)-PS complex without a reduction process. The secreted mugineate's solubilize Fe3+ in the rhizosphere and is reabsorbed as Fe(III)-MA complex into the root plasma membrane [PMID 15781441]. Among the grasses rice is the least efficient in Fe uptake and is prone to Fe deficiency. A mutant isolated with a defective nicotianamine transferase 1 NAAT enzyme exhibited higher Fe accumulation, it is shown that the interruption of MA biosynthesis increases the plant's potential to trigger latent Fe-accumulation systems in rice [PMID 17951455]. NAS and NAATactivities have to increase for a corresponding increase in the secretion of MA's in Fe-deficient plants. Metabolic engineering of these enzymes in Fe-deficient crops is a desired goal in agricultural biotechnology. Hordeum vulgare is resistant to Fe deficiency and most of the genes and corresponding enzymes of mugineate biosynthetic pathway have been isolated and characterized [PMID 11346963]. All these enzymes are expressed in roots of Fe-deficient plants.
